Organism: Pan troglodytes

Ligands in cell-cell communication lists:
- LUM: listed by ConnectomeDB2025; inferred from the human pair; PMID 25304424
- TIMP2: listed by ConnectomeDB2025; inferred from the human pair; PMID 18055817

Receptor: MMP14